Methyl-coenzyme M reduction in Methanocaldococcus infernus ME

Class: One-carbon metabolism. Proteins placed by automatic annotation (unreviewed entries).

Sub-pathway: methane from methyl-coenzyme M
Step 1 of 1: coenzyme-B sulfoethylthiotransferase (EC 2.8.4.1). Genes: Metin_0281 (D5VQU8), Metin_0282 (D5VQU9), Metin_0285 (D5VQV2)
  coenzyme B + methyl-coenzyme M = coenzyme M-coenzyme B heterodisulfide + methane [RHEA:12532]
